even iso-branched-chain fatty acid biosynthesis in Roseitalea porphyridii
Subsystem of Roseitalea-porphyridii (paromita98/RECONSTRUCTION-OF-GENOME-SCALE-METABOLIC-MODEL), a genome-scale metabolic model of Roseitalea porphyridii. It holds 71 reactions and 17 genes.

- 2-Oxoglutarate + L-Leucine <=> L-Glutamate + 4MOP in the cytosol. L-Leucine:2-oxoglutarate aminotransferase (EC 2.6.1.42), encoded by NZ_CP036532_1_2808975_2808109. KEGG R01090; MetaNetX MNXR96229.
- 2-Oxoglutarate + L-Valine <=> L-Glutamate + 3-Methyl-2-oxobutanoate in the cytosol. L-Valine:2-oxoglutarate aminotransferase (EC 2.6.1.42), encoded by NZ_CP036532_1_2808975_2808109. KEGG R01214; MetaNetX MNXR96230.
- 2-Oxoglutarate + L-Isoleucine <=> L-Glutamate + 3MOP in the cytosol. L-Isoleucine:2-oxoglutarate aminotransferase (EC 2.6.1.42), encoded by NZ_CP036532_1_2808975_2808109. KEGG R02199; MetaNetX MNXR96228.
- NAD + CoA + 3MOP => CO2 + NADH + 2-Methylbutyryl-CoA in the cytosol. (S)-3-methyl-2-oxopentanoate:NAD+ 2-oxidoreductase (CoA-methylbutanoylating) (EC 1.2.1.25), encoded by NZ_CP036532_1_1809184_1810134 or NZ_CP036532_1_3352475_3351552 or NZ_CP036532_1_907990_908997. MetaNetX MNXR102174.
- NAD + CoA + 3-Methyl-2-oxobutanoate => CO2 + NADH + Isobutyryl-CoA in the cytosol. 3-methyl-2-oxobutanoate:NAD+ oxidoreductase (CoA-mehtylpropanoylating) (EC 1.2.1.25), encoded by NZ_CP036532_1_1809184_1810134 or NZ_CP036532_1_3352475_3351552 or NZ_CP036532_1_907990_908997. KEGG R01210; MetaNetX MNXR102173.
- NAD + CoA + 4MOP => CO2 + NADH + Isovaleryl-CoA in the cytosol. 4-methyl-2-oxopentanoate:NAD+ oxidoreductase (CoA-mehtylpropanoylating) (EC 1.2.1.25), encoded by NZ_CP036532_1_1809184_1810134 or NZ_CP036532_1_3352475_3351552 or NZ_CP036532_1_907990_908997. KEGG R01651; MetaNetX MNXR102172.
- H+ + NADH + (2E)-Dodecenoyl-[acp] => NAD + Dodecanoyl-ACP in the cytosol. Dodecanoyl-[acyl-carrier protein]:malonyl-CoA C-acyltransferase(decarboxylating, oxoacyl- and enoyl-reducing) (EC 1.3.1.9), encoded by NZ_CP036532_1_441983_443503 or NZ_CP036532_1_682438_681659 or NZ_CP036532_1_918124_916592 or NZ_CP036532_1_989057_988296. KEGG R04724; MetaNetX MNXR109080.
- H+ + Dodecanoyl-ACP + Malonyl-acyl-carrierprotein- => CO2 + 3-oxotetradecanoyl-acp + ACP in the cytosol. dodecanoyl-[acyl-carrier-protein]:malonyl-[acyl-carrier-protein] C-acyltransferase (decarboxylating) (EC 2.3.1.179, 2.3.1.41), encoded by NZ_CP036532_1_1339208_1340461 or NZ_CP036532_1_139637_140842 or NZ_CP036532_1_1434014_1434982 or NZ_CP036532_1_2526525_2527781 or NZ_CP036532_1_441983_443503 or NZ_CP036532_1_683691_682477 or NZ_CP036532_1_918124_916592. KEGG R04726; MetaNetX MNXR109082.
- NADP + HMA <=> H+ + NADPH + 3-oxotetradecanoyl-acp in the cytosol. (3R)-3-Hydroxytetradecanoyl-[acyl-carrier-protein]:NADP+ oxidoreductase (EC 1.1.1.100), encoded by NZ_CP036532_1_1338063_1338797 or NZ_CP036532_1_441983_443503 or NZ_CP036532_1_918124_916592. KEGG R04566; MetaNetX MNXR94944.
- H2O + Dodecanoyl-ACP => H+ + ACP + ddca in the cytosol. Dodecanoyl-[acyl-carrier-protein] hydrolase (EC 3.1.2.21), encoded by NZ_CP036532_1_2256514_2254118 or NZ_CP036532_1_2466249_2468465. KEGG R04014; MetaNetX MNXR108591.
- (R)-3-Hydroxybutanoyl-[acyl-carrier protein] => H2O + But-2-enoyl-[acyl-carrier protein] in the cytosol. (3R)-3-Hydroxybutanoyl-[acyl-carrier-protein] hydro-lyase (EC 4.2.1.59, 4.2.1.58, 4.2.1.60, 4.2.1.61), encoded by NZ_CP036532_1_684224_683724. KEGG R04428; MetaNetX MNXR94886.
- H+ + NADH + But-2-enoyl-[acyl-carrier protein] => NAD + Butyryl-ACP in the cytosol. Butyryl-[acyl-carrier protein]:malonyl-CoA C-acyltransferase(decarboxylating, oxoacyl- and enoyl-reducing) (EC 1.3.1.9), encoded by NZ_CP036532_1_441983_443503 or NZ_CP036532_1_682438_681659 or NZ_CP036532_1_918124_916592 or NZ_CP036532_1_989057_988296. KEGG R04429; MetaNetX MNXR108883.
- H+ + Butyryl-ACP + Malonyl-acyl-carrierprotein- => CO2 + 3-Oxohexanoyl-[acp] + ACP in the cytosol. butyryl-[acyl-carrier protein]:malonyl-[acyl-carrier-protein] C-acyltransferase (decarboxylating) (EC 2.3.1.179, 2.3.1.41), encoded by NZ_CP036532_1_1339208_1340461 or NZ_CP036532_1_139637_140842 or NZ_CP036532_1_1434014_1434982 or NZ_CP036532_1_2526525_2527781 or NZ_CP036532_1_441983_443503 or NZ_CP036532_1_683691_682477 or NZ_CP036532_1_918124_916592. KEGG R04952; MetaNetX MNXR109245.
- NADP + D-3-Hydroxyhexanoyl-[acp] <=> H+ + NADPH + 3-Oxohexanoyl-[acp] in the cytosol. (3R)-3-Hydroxyhexanoyl-[acyl-carrier-protein]:NADP+ oxidoreductase (EC 1.1.1.100), encoded by NZ_CP036532_1_1338063_1338797 or NZ_CP036532_1_441983_443503 or NZ_CP036532_1_918124_916592. KEGG R04953; MetaNetX MNXR94952.
- H+ + NADPH + But-2-enoyl-[acyl-carrier protein] => NADP + Butyryl-ACP in the cytosol. Butyryl-[acyl-carrier protein]:malonyl-CoA C-acyltransferase(decarboxylating, oxoacyl- and enoyl-reducing and thioester-hydrolysing) (EC 1.3.1.39, 1.3.1.10), encoded by NZ_CP036532_1_989057_988296. KEGG R04430; MetaNetX MNXR108884.
- (R)-3-Hydroxyacyl-[acyl-carrier protein] <=> H2O + But-2-enoyl-[acyl-carrier protein] in the cytosol. 3-hydroxyacyl-[acyl-carrier-protein] dehydratase (n-C4:0) (EC 4.2.1.59, 4.2.1.58, 4.2.1.60, 4.2.1.61), encoded by NZ_CP036532_1_684224_683724.
- D-3-Hydroxyhexanoyl-[acp] <=> H2O + (2E)-Hexenoyl-[acp] in the cytosol. (3R)-3-Hydroxybutanoyl-[acyl-carrier-protein] hydro-lyase (EC 4.2.1.59, 4.2.1.58, 4.2.1.60, 4.2.1.61), encoded by NZ_CP036532_1_441983_443503 or NZ_CP036532_1_684224_683724 or NZ_CP036532_1_918124_916592. KEGG R04954; MetaNetX MNXR94887.
- H+ + NADH + (2E)-Hexenoyl-[acp] => NAD + Hexanoyl-ACP in the cytosol. Hexanoyl-[acyl-carrier protein]:malonyl-CoA C-acyltransferase(decarboxylating, oxoacyl- and enoyl-reducing) (EC 1.3.1.9), encoded by NZ_CP036532_1_441983_443503 or NZ_CP036532_1_682438_681659 or NZ_CP036532_1_918124_916592 or NZ_CP036532_1_989057_988296. KEGG R04955; MetaNetX MNXR109246.
- H+ + Hexanoyl-ACP + Malonyl-acyl-carrierprotein- => CO2 + 3-oxooctanoyl-acp + ACP in the cytosol. hexanoyl-[acyl-carrier protein]:malonyl-[acyl-carrier-protein] C-acyltransferase (decarboxylating) (EC 2.3.1.179, 2.3.1.41), encoded by NZ_CP036532_1_1339208_1340461 or NZ_CP036532_1_139637_140842 or NZ_CP036532_1_1434014_1434982 or NZ_CP036532_1_2526525_2527781 or NZ_CP036532_1_441983_443503 or NZ_CP036532_1_683691_682477 or NZ_CP036532_1_918124_916592. KEGG R04957; MetaNetX MNXR109248.
- NADP + (R)-3-Hydroxyoctanoyl-[acyl-carrier protein] <=> H+ + NADPH + 3-oxooctanoyl-acp in the cytosol. (3R)-3-Hydroxyoctanoyl-[acyl-carrier-protein]:NADP+ oxidoreductase (EC 1.1.1.100), encoded by NZ_CP036532_1_1338063_1338797 or NZ_CP036532_1_441983_443503 or NZ_CP036532_1_918124_916592. KEGG R04536; MetaNetX MNXR94953.
- H+ + NADPH + (2E)-Hexenoyl-[acp] => NADP + Hexanoyl-ACP in the cytosol. Hexanoyl-[acyl-carrier protein]:oxoacyl- and enoyl-reducing and thioester-hydrolysing) (EC 2.3.1.86, 2.3.1.85), encoded by NZ_CP036532_1_441983_443503 or NZ_CP036532_1_918124_916592 or NZ_CP036532_1_989057_988296. KEGG R04956; MetaNetX MNXR109247.
- R-3-hydroxypalmitoyl-acyl-carrierprotein- <=> H2O + (2E)-Hexadecenoyl-[acp] in the cytosol. (3R)-3-Hydroxypalmitoyl-[acyl-carrier-protein] hydro-lyase (EC 4.2.1.59, 4.2.1.58, 4.2.1.60, 4.2.1.61), encoded by NZ_CP036532_1_441983_443503 or NZ_CP036532_1_684224_683724 or NZ_CP036532_1_918124_916592. KEGG R04544; MetaNetX MNXR94881.
- H+ + NADH + (2E)-Hexadecenoyl-[acp] => NAD + hexadecanoyl-acp in the cytosol. Hexadecanoyl-[acyl-carrier protein]:malonyl-CoA C-acyltransferase(decarboxylating, oxoacyl- and enoyl-reducing) (EC 1.3.1.9), encoded by NZ_CP036532_1_441983_443503 or NZ_CP036532_1_682438_681659 or NZ_CP036532_1_918124_916592 or NZ_CP036532_1_989057_988296. KEGG R04969; MetaNetX MNXR109258.
- H+ + NADPH + (2E)-Hexadecenoyl-[acp] => NADP + hexadecanoyl-acp in the cytosol. Hexadecanoyl-[acyl-carrier protein:malonyl-CoA C-acyltransferase(decarboxylating, oxoacyl- and enoyl-reducing and thioester-hydrolysing) (EC 2.3.1.86, 2.3.1.85), encoded by NZ_CP036532_1_441983_443503 or NZ_CP036532_1_918124_916592 or NZ_CP036532_1_989057_988296. KEGG R04970; MetaNetX MNXR109259.
- H+ + NADH + (2E)-Hexadecenoyl-[acp] => NAD + Palmitoyl-ACP in the cytosol. trans hexadecenoyl-[acp] reductase (EC 1.3.1.9), encoded by NZ_CP036532_1_682438_681659 or NZ_CP036532_1_989057_988296.
- H+ + NADPH + (2E)-Hexadecenoyl-[acp] <=> NADP + Palmitoyl-ACP in the cytosol. trans hexadecenoyl-[acp] reductase (NADPH, B-specific) (EC 1.3.1.39, 1.3.1.10), encoded by NZ_CP036532_1_989057_988296.
- (R)-3-Hydroxyoctanoyl-[acyl-carrier protein] => H2O + (2E)-Octenoyl-[acp] in the cytosol. (3R)-3-Hydroxybutanoyl-[acyl-carrier-protein] hydro-lyase (EC 4.2.1.59, 4.2.1.58, 4.2.1.60, 4.2.1.61), encoded by NZ_CP036532_1_441983_443503 or NZ_CP036532_1_684224_683724 or NZ_CP036532_1_918124_916592. KEGG R04537; MetaNetX MNXR94888.
- H+ + NADH + (2E)-Octenoyl-[acp] => NAD + Octanoyl-ACP in the cytosol. Octanoyl-[acyl-carrier protein]:malonyl-CoA C-acyltransferase(decarboxylating, oxoacyl- and enoyl-reducing) (EC 1.3.1.9), encoded by NZ_CP036532_1_441983_443503 or NZ_CP036532_1_682438_681659 or NZ_CP036532_1_918124_916592 or NZ_CP036532_1_989057_988296. KEGG R04958; MetaNetX MNXR109249.
- H+ + Octanoyl-ACP + Malonyl-acyl-carrierprotein- => CO2 + 3-oxodecanoyl-acp + ACP in the cytosol. Octanoyl-[acyl-carrier protein]:malonyl-[acyl-carrier-protein] C-acyltransferase (decarboxylating) (EC 2.3.1.179, 2.3.1.41), encoded by NZ_CP036532_1_1339208_1340461 or NZ_CP036532_1_139637_140842 or NZ_CP036532_1_1434014_1434982 or NZ_CP036532_1_2526525_2527781 or NZ_CP036532_1_441983_443503 or NZ_CP036532_1_683691_682477 or NZ_CP036532_1_918124_916592. KEGG R04960; MetaNetX MNXR109251.
- H+ + NADPH + 3-oxodecanoyl-acp => NADP + (R)-3-Hydroxydecanoyl-[acyl-carrier protein] in the cytosol. (3R)-3-Hydroxydecanoyl-[acyl-carrier-protein]:NADP+ oxidoreductase (EC 1.1.1.100), encoded by NZ_CP036532_1_1338063_1338797 or NZ_CP036532_1_441983_443503 or NZ_CP036532_1_918124_916592. KEGG R04534; MetaNetX MNXR94941.
- (R)-3-Hydroxydecanoyl-[acyl-carrier protein] <=> H2O + (2E)-Decenoyl-[acp] in the cytosol. (3R)-3-Hydroxybutanoyl-[acyl-carrier-protein] hydro-lyase (EC 4.2.1.59, 4.2.1.58, 4.2.1.60, 4.2.1.61), encoded by NZ_CP036532_1_441983_443503 or NZ_CP036532_1_684224_683724 or NZ_CP036532_1_918124_916592. KEGG R04535; MetaNetX MNXR94876.
- H+ + NADH + (2E)-Decenoyl-[acp] => NAD + Decanoyl-ACP in the cytosol. Decanoyl-[acyl-carrier protein]:malonyl-CoA C-acyltransferase(decarboxylating, oxoacyl- and enoyl-reducing) (EC 1.3.1.9), encoded by NZ_CP036532_1_441983_443503 or NZ_CP036532_1_682438_681659 or NZ_CP036532_1_918124_916592 or NZ_CP036532_1_989057_988296. KEGG R04961; MetaNetX MNXR109252.
- H+ + Decanoyl-ACP + Malonyl-acyl-carrierprotein- => CO2 + 3-oxododecanoyl-acp + ACP in the cytosol. Decanoyl-[acyl-carrier protein]:malonyl-[acyl-carrier-protein] C-acyltransferase (decarboxylating) (EC 2.3.1.179, 2.3.1.41), encoded by NZ_CP036532_1_1339208_1340461 or NZ_CP036532_1_139637_140842 or NZ_CP036532_1_1434014_1434982 or NZ_CP036532_1_2526525_2527781 or NZ_CP036532_1_441983_443503 or NZ_CP036532_1_683691_682477 or NZ_CP036532_1_918124_916592. KEGG R04963; MetaNetX MNXR109254.
- NADP + D-3-Hydroxydodecanoyl-[acp] <=> H+ + NADPH + 3-oxododecanoyl-acp in the cytosol. (3R)-3-Hydroxydodecanoyl-[acyl-carrier-protein]:NADP+ oxidoreductase (EC 1.1.1.100), encoded by NZ_CP036532_1_1338063_1338797 or NZ_CP036532_1_441983_443503 or NZ_CP036532_1_918124_916592. KEGG R04964; MetaNetX MNXR94942.
- H2O + Decanoyl-ACP => H+ + ACP + Decanoate in the cytosol. fatty-acyl-ACP hydrolase (EC 3.1.2.14), no gene assigned. KEGG R08158; MetaNetX MNXR111735.
- H+ + NADPH + (2E)-Decenoyl-[acp] => NADP + Decanoyl-ACP in the cytosol. Decanoyl-[acyl-carrier protein]:malonyl-CoA C-acyltransferase(decarboxylating, oxoacyl- and enoyl-reducing and thioester-hydrolysing) (EC 2.3.1.86, 2.3.1.85), encoded by NZ_CP036532_1_441983_443503 or NZ_CP036532_1_918124_916592 or NZ_CP036532_1_989057_988296. KEGG R04962; MetaNetX MNXR109253.
- H2O + Octanoyl-ACP => H+ + ACP + octanoate in the cytosol. fatty-acyl-ACP hydrolase (EC 3.1.2.14), no gene assigned. KEGG R08157; MetaNetX MNXR111734.
- H+ + NADPH + (2E)-Octenoyl-[acp] => NADP + Octanoyl-ACP in the cytosol. Octanoyl-[acyl-carrier protein]:malonyl-CoA C-acyltransferase(decarboxylating, oxoacyl- and enoyl-reducing and thioester-hydrolysing) (EC 2.3.1.86, 2.3.1.85), encoded by NZ_CP036532_1_441983_443503 or NZ_CP036532_1_918124_916592 or NZ_CP036532_1_989057_988296. KEGG R04959; MetaNetX MNXR109250.
- HMA <=> H2O + (2E)-Tetradecenoyl-[acp] in the cytosol. (3R)-3-Hydroxypalmitoyl-[acyl-carrier-protein] hydro-lyase (EC 4.2.1.59, 4.2.1.58, 4.2.1.60, 4.2.1.61), encoded by NZ_CP036532_1_441983_443503 or NZ_CP036532_1_684224_683724 or NZ_CP036532_1_918124_916592. KEGG R04568; MetaNetX MNXR94879.
- H+ + NADH + (2E)-Tetradecenoyl-[acp] => NAD + Myristoyl-ACP in the cytosol. Tetradecanoyl-[acyl-carrier protein]:malonyl-CoA C-acyltransferase(decarboxylating, oxoacyl- and enoyl-reducing) (EC 1.3.1.9), encoded by NZ_CP036532_1_441983_443503 or NZ_CP036532_1_682438_681659 or NZ_CP036532_1_918124_916592 or NZ_CP036532_1_989057_988296. KEGG R04966; MetaNetX MNXR109255.
- H+ + Myristoyl-ACP + Malonyl-acyl-carrierprotein- => CO2 + 3-oxohexadecanoyl-acp + ACP in the cytosol. Tetradecanoyl-[acyl-carrier protein]:malonyl-[acyl-carrier-protein] C-acyltransferase (decarboxylating) (EC 2.3.1.179, 2.3.1.41), encoded by NZ_CP036532_1_1339208_1340461 or NZ_CP036532_1_139637_140842 or NZ_CP036532_1_1434014_1434982 or NZ_CP036532_1_2526525_2527781 or NZ_CP036532_1_441983_443503 or NZ_CP036532_1_683691_682477 or NZ_CP036532_1_918124_916592. KEGG R04968; MetaNetX MNXR109257.
- NADP + R-3-hydroxypalmitoyl-acyl-carrierprotein- <=> H+ + NADPH + 3-oxohexadecanoyl-acp in the cytosol. (3R)-3-Hydroxypalmitoyl-[acyl-carrier-protein]:NADP+ oxidoreductase (EC 1.1.1.100), encoded by NZ_CP036532_1_1338063_1338797 or NZ_CP036532_1_441983_443503 or NZ_CP036532_1_918124_916592. KEGG R04543; MetaNetX MNXR94946.
- H2O + Myristoyl-ACP => H+ + ACP + Myristic acid in the cytosol. fatty-acyl-ACP hydrolase (EC 3.1.2.14), no gene assigned. KEGG R08159; MetaNetX MNXR111736.
- H+ + NADPH + (2E)-Tetradecenoyl-[acp] => NADP + Myristoyl-ACP in the cytosol. Tetradecanoyl-[acyl-carrier protein]:malonyl-CoA C-acyltransferase(decarboxylating, oxoacyl- and enoyl-reducing and thioester-hydrolysing) (EC 2.3.1.86, 2.3.1.85), encoded by NZ_CP036532_1_441983_443503 or NZ_CP036532_1_918124_916592 or NZ_CP036532_1_989057_988296. KEGG R04967; MetaNetX MNXR109256.
- NADP + (R)-3-Hydroxybutanoyl-[acyl-carrier protein] <=> H+ + NADPH + Acetoacetyl-ACP in the cytosol. (3R)-3-Hydroxybutanoyl-[acyl-carrier protein]:NADP+ oxidoreductase (EC 1.1.1.100), encoded by NZ_CP036532_1_1338063_1338797 or NZ_CP036532_1_441983_443503 or NZ_CP036532_1_918124_916592. KEGG R04533; MetaNetX MNXR94951.
- H+ + Malonyl-acyl-carrierprotein- + Acetyl-ACP => CO2 + Acetoacetyl-ACP + ACP in the cytosol. Acyl-[acyl-carrier-protein]:malonyl-[acyl-carrier-protein] C-acyltransferase (decarboxylating) (EC 2.3.1.179, 2.3.1.41), encoded by NZ_CP036532_1_1339208_1340461 or NZ_CP036532_1_139637_140842 or NZ_CP036532_1_1434014_1434982 or NZ_CP036532_1_2526525_2527781 or NZ_CP036532_1_441983_443503 or NZ_CP036532_1_683691_682477 or NZ_CP036532_1_918124_916592. KEGG R04355; MetaNetX MNXR100912.
- H+ + NADPH + (2E)-Dodecenoyl-[acp] => NADP + Dodecanoyl-ACP in the cytosol. Dodecanoyl-[acyl-carrier protein]: malonyl-CoA C-acyltransferase(decarboxylating, oxoacyl- and enoyl-reducing and thioester-hydrolysing) (EC 2.3.1.86, 2.3.1.85), encoded by NZ_CP036532_1_441983_443503 or NZ_CP036532_1_918124_916592 or NZ_CP036532_1_989057_988296. KEGG R04725; MetaNetX MNXR109081.
- H+ + NADH + trans-2,3-Dehydroacyl-[acyl-carrier protein] => NAD + Acyl-[acyl-carrier protein] in the cytosol. acyl-[acyl-carrier-protein]:NAD+ oxidoreductase (EC 1.3.1.9), encoded by NZ_CP036532_1_682438_681659 or NZ_CP036532_1_989057_988296. KEGG R01403; MetaNetX MNXR106970.
- H+ + NADPH + trans-2,3-Dehydroacyl-[acyl-carrier protein] => NADP + Acyl-[acyl-carrier protein] in the cytosol. Acyl-[acyl-carrier protein]:NADP+ oxidoreductase (A-specific) (EC 1.3.1.39, 1.3.1.10), encoded by NZ_CP036532_1_989057_988296. KEGG R01404; MetaNetX MNXR106971.
- R-3-hydroxypalmitoyl-acyl-carrierprotein- <=> H2O + 2-Hexadecenoyl-[acyl-carrier protein] in the cytosol. (3R)-3-Hydroxypalmitoyl-[acyl-carrier protein] hydro-lyase (EC 4.2.1.59, 4.2.1.58, 4.2.1.60, 4.2.1.61), encoded by NZ_CP036532_1_684224_683724.
- H+ + NADH + (2E)-Octadecenoyl-[acp] => NAD + Stearoyl-[acyl-carrier protein] in the cytosol. rxn07579 (EC 1.3.1.9), encoded by NZ_CP036532_1_682438_681659 or NZ_CP036532_1_989057_988296. KEGG R07765; MetaNetX MNXR111353.
- H2O + Stearoyl-[acyl-carrier protein] => H+ + ACP + ocdca in the cytosol. RXN-9548 (EC 3.1.2.14), no gene assigned.
- H+ + NADPH + 3-oxo-cis-dodec-5-enoyl-[acyl-carrier protein] <=> NADP + (R)-3-hydroxy-cis-dodec-5-enoyl-[acyl-carrier protein] in the cytosol. 3-oxoacyl-[acyl-carrier-protein] reductase (n-C12:1) (EC 1.1.1.100), encoded by NZ_CP036532_1_1338063_1338797.
- (R)-3-hydroxy-cis-dodec-5-enoyl-[acyl-carrier protein] => H2O + trans-3-cis-5-dodecenoyl-[acyl-carrier protein] in the cytosol. 3-hydroxyacyl-[acyl-carrier-protein] dehydratase (n-C12:1) (EC 4.2.1.59, 4.2.1.58, 4.2.1.60, 4.2.1.61), encoded by NZ_CP036532_1_684224_683724.
- H+ + NADH + trans-3-cis-5-dodecenoyl-[acyl-carrier protein] <=> NAD + cis-dodec-5-enoyl-[acyl-carrier protein] in the cytosol. enoyl-[acyl-carrier-protein] reductase (NADH) (n-C12:1) (EC 1.3.1.9), encoded by NZ_CP036532_1_682438_681659 or NZ_CP036532_1_989057_988296.
- H+ + NADPH + trans-3-cis-5-dodecenoyl-[acyl-carrier protein] <=> NADP + cis-dodec-5-enoyl-[acyl-carrier protein] in the cytosol. enoyl-[acyl-carrier-protein] reductase (NADPH) (n-C12:1) (EC 1.3.1.39, 1.3.1.10), encoded by NZ_CP036532_1_989057_988296.
- H+ + NADPH + 3-oxo-cis-myristol-7-eoyl-[acyl-carrier protein] <=> NADP + (R)-3-hydroxy-cis-myristol-7-eoyl-[acyl-carrier protein] in the cytosol. 3-oxoacyl-[acyl-carrier-protein] reductase (n-C14:1) (EC 1.1.1.100), encoded by NZ_CP036532_1_1338063_1338797.
- (R)-3-hydroxy-cis-myristol-7-eoyl-[acyl-carrier protein] => H2O + trans-3-cis-7-myristoleoyl-[acyl-carrier protein] in the cytosol. 3-hydroxyacyl-[acyl-carrier-protein] dehydratase (n-C14:1) (EC 4.2.1.59, 4.2.1.58, 4.2.1.60, 4.2.1.61), encoded by NZ_CP036532_1_684224_683724.
- H+ + NADH + trans-3-cis-7-myristoleoyl-[acyl-carrier protein] <=> NAD + Tetradecenoyl-ACP in the cytosol. enoyl-[acyl-carrier-protein] reductase (NADH) (n-C14:1) (EC 1.3.1.9), encoded by NZ_CP036532_1_682438_681659 or NZ_CP036532_1_989057_988296.
- H+ + NADPH + trans-3-cis-7-myristoleoyl-[acyl-carrier protein] <=> NADP + Tetradecenoyl-ACP in the cytosol. enoyl-[acyl-carrier-protein] reductase (NADPH) (n-C14:1) (EC 1.3.1.39, 1.3.1.10), encoded by NZ_CP036532_1_989057_988296.
- H+ + NADPH + 3-oxo-cis-palm-9-eoyl-[acyl-carrier protein] <=> NADP + (R)-3-hydroxy-cis-palm-9-eoyl-[acyl-carrier protein] in the cytosol. 3-oxoacyl-[acyl-carrier-protein] reductase (n-C16:1) (EC 1.1.1.100), encoded by NZ_CP036532_1_1338063_1338797.
- (R)-3-hydroxy-cis-palm-9-eoyl-[acyl-carrier protein] => H2O + trans-3-cis-9-palmitoleoyl-[acyl-carrier protein] in the cytosol. 3-hydroxyacyl-[acyl-carrier-protein] dehydratase (n-C16:1) (EC 4.2.1.59, 4.2.1.58, 4.2.1.60, 4.2.1.61), encoded by NZ_CP036532_1_684224_683724.
- H+ + NADH + trans-3-cis-9-palmitoleoyl-[acyl-carrier protein] <=> NAD + Hexadecenoyl-ACP in the cytosol. enoyl-[acyl-carrier-protein] reductase (NADH) (n-C16:1) (EC 1.3.1.9), encoded by NZ_CP036532_1_682438_681659 or NZ_CP036532_1_989057_988296.
- H+ + NADPH + trans-3-cis-9-palmitoleoyl-[acyl-carrier protein] <=> NADP + Hexadecenoyl-ACP in the cytosol. enoyl-[acyl-carrier-protein] reductase (NADPH) (n-C16:1) (EC 1.3.1.39, 1.3.1.10), encoded by NZ_CP036532_1_989057_988296.
- H+ + NADPH + 3-Oxooctadecanoyl-[acyl-carrier protein] <=> NADP + R-3-Hydroxyoctadecanoyl-acyl-carrierprotein- in the cytosol. 3-oxoacyl-[acyl-carrier-protein] reductase (n-C18:0) (EC 1.1.1.100), encoded by NZ_CP036532_1_1338063_1338797.
- R-3-Hydroxyoctadecanoyl-acyl-carrierprotein- => H2O + trans-octadec-2-enoyl-[acyl-carrier protein] in the cytosol. 3-hydroxyacyl-[acyl-carrier-protein] dehydratase (n-C18:0) (EC 4.2.1.59, 4.2.1.58, 4.2.1.60, 4.2.1.61), encoded by NZ_CP036532_1_684224_683724. KEGG R07764; MetaNetX MNXR94883.
- H+ + NADPH + 3-oxo-cis-vacc-11-enoyl-[acyl-carrier protein] <=> NADP + (R)-3-hydroxy-cis-vacc-11-enoyl-[acyl-carrier protein] in the cytosol. 3-oxoacyl-[acyl-carrier-protein] reductase (n-C18:1) (EC 1.1.1.100), encoded by NZ_CP036532_1_1338063_1338797.
- (R)-3-hydroxy-cis-vacc-11-enoyl-[acyl-carrier protein] => H2O + trans-3-cis-11-vacceoyl-[acyl-carrier protein] in the cytosol. 3-hydroxyacyl-[acyl-carrier-protein] dehydratase (n-C18:1) (EC 4.2.1.59, 4.2.1.58, 4.2.1.60, 4.2.1.61), encoded by NZ_CP036532_1_684224_683724.
- H+ + NADH + trans-3-cis-11-vacceoyl-[acyl-carrier protein] <=> NAD + Octadecenoyl-ACP in the cytosol. enoyl-[acyl-carrier-protein] reductase (NADH) (n-C18:1) (EC 1.3.1.9), encoded by NZ_CP036532_1_682438_681659 or NZ_CP036532_1_989057_988296.
- H+ + NADPH + trans-3-cis-11-vacceoyl-[acyl-carrier protein] <=> NADP + Octadecenoyl-ACP in the cytosol. enoyl-[acyl-carrier-protein] reductase (NADPH) (n-C18:1) (EC 1.3.1.39, 1.3.1.10), encoded by NZ_CP036532_1_989057_988296.
- H2O + Octadecanoyl-ACP => H+ + ACP + ocdca in the cytosol. fatty-acyl-ACP hydrolase (EC 3.1.2.14), no gene assigned.

Genes: NZ_CP036532_1_2808975_2808109, NZ_CP036532_1_1809184_1810134, NZ_CP036532_1_3352475_3351552, NZ_CP036532_1_907990_908997, NZ_CP036532_1_441983_443503, NZ_CP036532_1_682438_681659, NZ_CP036532_1_918124_916592, NZ_CP036532_1_989057_988296, NZ_CP036532_1_684224_683724, NZ_CP036532_1_1338063_1338797, NZ_CP036532_1_1339208_1340461, NZ_CP036532_1_139637_140842, NZ_CP036532_1_1434014_1434982, NZ_CP036532_1_2526525_2527781, NZ_CP036532_1_683691_682477, NZ_CP036532_1_2256514_2254118, NZ_CP036532_1_2466249_2468465